Protoheme biosynthesis in Cephaloticoccus primus

Class: Porphyrin-containing compound metabolism. Proteins placed by automatic annotation (unreviewed entries).

Sub-pathway: protoheme from protoporphyrin-IX
Step 1 of 1: protoporphyrin ferrochelatase (EC 4.98.1.1); coproporphyrin ferrochelatase (EC 4.99.1.9). Genes: hemH (AXK11_07260, A0A139SKS7)
  heme b + 2 H(+) = protoporphyrin IX + Fe(2+) [RHEA:22584]
  Fe-coproporphyrin III + 2 H(+) = coproporphyrin III + Fe(2+) [RHEA:49572]

Not placed at a step:
Member: coproporphyrinogen III oxidase (coproporphyrin-forming) (EC 1.3.3.15). Genes: AXK11_04540 (A0A139SP94)
  coproporphyrinogen III + 3 O2 = coproporphyrin III + 3 H2O2 [RHEA:43436]
